Organism: Sodiomyces alkalinus F11. Proteins placed by automatic annotation (unreviewed entries).

Sub-pathway: CTP from UDP
Step 2 of 2: CTP synthase (glutamine hydrolyzing) (EC 6.3.4.2). Genes: SODALDRAFT_270268 (A0A3N2Q1J3)
  UTP + L-glutamine + ATP + H2O = CTP + L-glutamate + ADP + phosphate + 2 H(+) [RHEA:26426]

Pathway: CTP biosynthesis via de novo pathway (pyrimidine metabolism) in Sodiomyces alkalinus F11.
